Organism: Rubellimicrobium mesophilum DSM 19309. Proteins placed by automatic annotation (unreviewed entries).

Sub-pathway: nicotinate D-ribonucleotide from nicotinate
Step 1 of 1: nicotinate phosphoribosyltransferase (EC 6.3.4.21). Genes: pncB (Rumeso_04469, A0A017HH90)
  5-phospho-alpha-D-ribose 1-diphosphate + nicotinate + ATP + H2O = nicotinate beta-D-ribonucleotide + ADP + phosphate + diphosphate [RHEA:36163]

Sub-pathway: deamido-NAD(+) from nicotinate D-ribonucleotide
Step 1 of 1: nicotinate-nucleotide adenylyltransferase (EC 2.7.7.18). Genes: nadD (Rumeso_00954, A0A017HSU3)
  nicotinate beta-D-ribonucleotide + ATP + H(+) = deamido-NAD(+) + diphosphate [RHEA:22860]

Sub-pathway: NAD(+) from deamido-NAD(+) (L-Gln route)
Step 1 of 1: NAD(+) synthase (glutamine-hydrolyzing) (EC 6.3.5.1). Genes: nadE (Rumeso_03658, A0A017HKD9)
  deamido-NAD(+) + L-glutamine + ATP + H2O = L-glutamate + AMP + diphosphate + NAD(+) + H(+) [RHEA:24384]

Sub-pathway: quinolinate from L-kynurenine
Step 2 of 3: kynureninase (EC 3.7.1.3). Genes: kynU (Rumeso_01250, A0A017HSM2)
  L-kynurenine + H2O = anthranilate + L-alanine + H(+) [RHEA:16813]
  3-hydroxy-L-kynurenine + H2O = 3-hydroxyanthranilate + L-alanine + H(+) [RHEA:25143]

Pathway: NAD(+) biosynthesis (cofactor biosynthesis) in Rubellimicrobium mesophilum DSM 19309.
